Cell cycle organisation > organelle division > plastid division > plastid-nucleoid partitioning factor (YLMG1)
Schrenkiella parvula, MapMan bin assignment (PLAZA 5.0)

Identifier: 13.6.1.6
Parent bin: Cell cycle organisation > organelle division > plastid division

Genes assigned to this bin (2):
- Sp3g06360
- Sp7g09800
